Protoporphyrin-IX biosynthesis in Burkholderia singularis

Class: Porphyrin-containing compound metabolism. Proteins placed by automatic annotation (unreviewed entries).

Sub-pathway: 5-aminolevulinate from L-glutamyl-tRNA(Glu)
Step 1 of 2: glutamyl-tRNA reductase (EC 1.2.1.70). Genes: hemA (WS67_02325, A0A103DV81)
  (S)-4-amino-5-oxopentanoate + tRNA(Glu) + NADP(+) = L-glutamyl-tRNA(Glu) + NADPH + H(+) [RHEA:12344]
Step 2 of 2: glutamate-1-semialdehyde 2,1-aminomutase (EC 5.4.3.8). Genes: hemL (WS67_01335, A0A118DM58)
  (S)-4-amino-5-oxopentanoate = 5-aminolevulinate [RHEA:14265]

Sub-pathway: coproporphyrinogen-III from 5-aminolevulinate
Step 1 of 4: porphobilinogen synthase (EC 4.2.1.24). Genes: WS67_03165 (A0A118DQS6)
  2 5-aminolevulinate = porphobilinogen + 2 H2O + H(+) [RHEA:24064]
Step 2 of 4: hydroxymethylbilane synthase (EC 2.5.1.61). Genes: hemC (WS67_22625, A0A103DVS8)
  4 porphobilinogen + H2O = hydroxymethylbilane + 4 NH4(+) [RHEA:13185]
Step 4 of 4: uroporphyrinogen decarboxylase (EC 4.1.1.37). Genes: hemE (WS67_13160, A0A118DNJ5)
  uroporphyrinogen III + 4 H(+) = coproporphyrinogen III + 4 CO2 [RHEA:19865]

Sub-pathway: protoporphyrinogen-IX from coproporphyrinogen-III (AdoMet route)
Step 1 of 1: coproporphyrinogen dehydrogenase (EC 1.3.98.3). Genes: WS67_01565 (A0A103DX07)
  coproporphyrinogen III + 2 S-adenosyl-L-methionine = protoporphyrinogen IX + 2 5'-deoxyadenosine + 2 L-methionine + 2 CO2 [RHEA:15425]

Sub-pathway: protoporphyrinogen-IX from coproporphyrinogen-III (O2 route)
Step 1 of 1: coproporphyrinogen oxidase (EC 1.3.3.3). Genes: hemF (WS67_00395, A0A118DQN9)
  coproporphyrinogen III + O2 + 2 H(+) = protoporphyrinogen IX + 2 CO2 + 2 H2O [RHEA:18257]

Sub-pathway: protoporphyrin-IX from protoporphyrinogen-IX
Step 1 of 1. Genes: WS67_10385 (A0A103E401)
  protoporphyrinogen IX + 3 A = protoporphyrin IX + 3 AH2 [RHEA:62000]
